Organism: Zoysia japonica ssp. nagirizaki
Source: MapMan bin assignment (PLAZA 5.0)

Genes assigned to this bin (1):
- Zjn_sc00006.1.g06140.1.sm.mkhc

MapMan bin: RNA processing > pre-mRNA splicing > U12-type-intron-specific minor spliceosome > U11 small nuclear ribonucleoprotein particle (snRNP) > protein factor (U11-48K)
Identifier: 16.2.4.1.2
Parent bin: RNA processing > pre-mRNA splicing > U12-type-intron-specific minor spliceosome > U11 small nuclear ribonucleoprotein particle (snRNP)
